Regulon: LOC106311991 targets (part 2 of 2)
Species: Brassica oleracea
Database: PlantRegMap

Genes with the motif in their promoter, continued:
LOC106337487, LOC106301632, LOC106293891, LOC106300241, LOC106316305, LOC106329277, LOC106339129, LOC106325657, LOC106324994, LOC106332698, LOC106319085, LOC106326988, LOC106306091, LOC106294980, LOC106315423, LOC106306709, LOC106310504, LOC106304151, LOC106296045, LOC106308369, LOC106335990, LOC106298498, LOC106302349, LOC106335667, LOC106339595,
LOC106297838, LOC106306166, LOC106300717, LOC106328067, LOC106301365, LOC106321054, LOC106332634, LOC106332440, LOC106308425, LOC106339996, LOC106317035, LOC106335003, LOC106315777, LOC106316495, LOC106325289, LOC106317027, LOC106339617, LOC106327700, LOC106304951, LOC106318067, LOC106333748, LOC106292576, LOC106327368, LOC106296450, LOC106324924,
LOC106331437, LOC106329180, LOC106340408, LOC106316856, LOC106326218, LOC106309830, LOC106343864, LOC106303807, LOC106335371, LOC106333232, LOC106325880, LOC106316968, LOC106328459, LOC106330047, LOC106292747, LOC106338817, LOC106316739, LOC106313501, LOC106329077, LOC106309659, LOC106298531, LOC106292995, LOC106305198, LOC106326310, LOC106319340,
LOC106293384, LOC106298326, LOC106312743, LOC106340266, LOC106336218, LOC106307571, LOC106341349, LOC106296327, LOC106337068, LOC106312971, LOC106342520, LOC106310535, LOC106331560, LOC106304144, LOC106315491, LOC106294334, LOC106340519, LOC106312780, LOC106327787, LOC106332078, LOC106318606, LOC106341690, LOC106324325, LOC106307816, LOC106321340,
LOC106333328, LOC106333849, LOC106292901, LOC106316876, LOC106313533, LOC106325522, LOC106299584, LOC106295870, LOC106310065, LOC106328305, LOC106311011, LOC106339211, LOC106296344, LOC106333448, LOC106300663, LOC106301931, LOC106319244, LOC106318593, LOC106311324, LOC106304389, LOC106320848, LOC106343624, LOC106312328, LOC106297187, LOC106342604,
LOC106312985, LOC106316266, LOC106329461, LOC106325603, LOC106325270, LOC106313098, LOC106332411, LOC106340218, LOC106326442, LOC106342202, LOC106307754, LOC106342288, LOC106342039, LOC106331465, LOC106328110, LOC106335662, LOC106310178, LOC106299475, LOC106309150, LOC106293300, LOC106303744, LOC106301827, LOC106305049, LOC106311933, LOC106332335,
LOC106305292, LOC106308525, LOC106298103, LOC106339424, LOC106294634, LOC106316716, LOC106309354, LOC106332139, LOC106327041, LOC106304239, LOC106299983, LOC106327541, LOC106295572, LOC106298955, LOC106331678, LOC106320871, LOC106332397, LOC106303636, LOC106316340, LOC106317981, LOC106328198, LOC106306377, LOC106326359, LOC106306625, TRNAM-CAU,
LOC106299924, LOC106301085, LOC106307142, LOC106316836, LOC106304630, LOC106293531, LOC106299795, LOC106317498, LOC106316441, LOC106294574, LOC106338920, LOC106325213, LOC106302398, LOC106320521, LOC106299524, LOC106317017, LOC106316824, LOC106311298, LOC106325521, LOC106319610, LOC106302274, LOC106297723, LOC106343959, LOC106306688, TRNAH-GUG,
LOC106314532, LOC106323298, LOC106310631, LOC106313836, LOC106315753, LOC106322832, LOC106309737, LOC106294016, LOC106343961, LOC106319980, LOC106329070, LOC106301234, LOC106306055, LOC106295676, LOC106293072, LOC106325743, TRNAF-GAA, LOC106309988, LOC106340784, LOC106311398, LOC106309702, LOC106311735, LOC106342772, LOC106303070, LOC106292923,
LOC106304918, LOC106319931, LOC106323081, LOC106318385, LOC106314168, LOC106295437, LOC106307192, LOC106316027, LOC106293113, LOC106328389, LOC106312483, LOC106341856, LOC106332182, LOC106342216, LOC106340361, LOC106296882, LOC106307398, LOC106343431, LOC106332255, LOC106298527, LOC106324840, LOC106307638, LOC106344932, LOC106310648, LOC106298411,
LOC106342640, LOC106336523, LOC106294947, LOC106339698, LOC106326289, LOC106334874, LOC106332837, LOC106313164, LOC106339062, LOC106302941, LOC106295831, LOC106295794, LOC106303842, LOC106335115, LOC106296796, LOC106323119, LOC106331027, LOC106316131, TRNAK-UUU, LOC106301539, LOC106296445, LOC106325765, LOC106294845, LOC106339186, LOC106342830,
LOC106332402, LOC106292599, LOC106319438, LOC106309556, LOC106304256, LOC106324571, LOC106341986, LOC106308015, LOC106343934, LOC106334941, LOC106308880, LOC106341462, LOC106319681, LOC106304809, LOC106333917, LOC106340514, LOC106296447, LOC106294101, LOC106312265, LOC106310998, LOC106336796, LOC106329595, LOC106307695, LOC106335412, LOC106321009,
LOC106303754, LOC106294234, LOC106317232, LOC106312797, LOC106307949, LOC106302102, LOC106338798, LOC106327996, LOC106317179, LOC106294707, LOC106315399, LOC106306287, LOC106302242, LOC106326466, LOC106326641, LOC106306686, LOC106320368, LOC106331307, LOC106332207, LOC106294829, LOC106312329, LOC106304388, LOC106315864, LOC106339803, LOC106320422,
LOC106312258, LOC106342475, LOC106341941, LOC106308290, LOC106316288, LOC106303391, LOC106295142, LOC106318579, LOC106325154, LOC106342012, LOC106326210, LOC106305251, LOC106328107, LOC106305865, LOC106322443, LOC106293067, LOC106294094, LOC106328436, LOC106299821, LOC106344064, LOC106333234, LOC106335653, LOC106338241, LOC106343965, LOC106317789,
LOC106295466, LOC106311771, LOC106313428, LOC106343523, LOC106343771, LOC106328123, LOC106295788, LOC106341736, LOC106325736, LOC106336705, LOC106304486, LOC106341431, LOC106329453, LOC106295004, LOC106312807, LOC106339864, LOC106327508, LOC106310080, LOC106313028, LOC106337590, LOC106335809, LOC106301297, LOC106342952, LOC106344139, LOC106293266,
LOC106330189, LOC106319754, LOC106297197, LOC106296829, LOC106323483, LOC106293509, LOC106313949, LOC106313508, LOC106304267, LOC106342478, LOC106341926, LOC106342741, LOC106324968, LOC106318497, LOC106313856, LOC106301319, LOC106306602, LOC106294737, LOC106302271, LOC106342724, LOC106331279, LOC106309170, LOC106341419, LOC106336856, LOC106304285,
LOC106322431, LOC106298876, LOC106315933, LOC106344099, LOC106293350, LOC106300411, LOC106298623, LOC106341598, LOC106323007, LOC106318628, LOC106315921, LOC106310011, LOC106296978, LOC106342865, LOC106342399, LOC106306506, LOC106329018, LOC106311715, LOC106294262, LOC106336228, LOC106297016, LOC106330760, LOC106298090, LOC106326942, LOC106314003,
LOC106329451, LOC106327819, LOC106327171, LOC106328093, LOC106328772, LOC106307852, LOC106328463, LOC106325735, LOC106295086, LOC106309787, LOC106343956, LOC106333084, LOC106341863, LOC106296010, LOC106341949, LOC106340428, LOC106300312, LOC106323637, LOC106300940, LOC106298557, LOC106311122, LOC106299540, LOC106311865, LOC106316799, LOC106317750,
LOC106336580, LOC106292737, LOC106332323, LOC106299272, LOC106299927, LOC106339703, LOC106322007, LOC106340191, LOC106315750, LOC106299968, LOC106322802, LOC106296493, LOC106318617, LOC106323971, LOC106322524, LOC106294706, LOC106332437, LOC106328437, LOC106336201, LOC106295044, LOC106335954, LOC106344439, LOC106343652, LOC106319120, LOC106293157,
LOC106336393, LOC106325570, LOC106309803, LOC106345102, LOC106319024, LOC106329091, LOC106308658, LOC106314189, LOC106316846, LOC106301312, LOC106307576, LOC106295345, LOC106341557, LOC106315326, LOC106330698, LOC106328846, LOC106313335, LOC106326822, LOC106318712, LOC106311558, LOC106318882, LOC106294121, LOC106333661, LOC106309768, LOC106337951,
LOC106316598, LOC106300827, LOC106295301, LOC106344473, LOC106344527, LOC106336773, LOC106329414, LOC106342094, LOC106294089, LOC106305450, LOC106308099, LOC106315024, LOC106343675, LOC106320893, LOC106311520, LOC106309736, LOC106304234, LOC106342869, LOC106343858, LOC106336278, LOC106315386, LOC106306438, LOC106341432, LOC106343724, LOC106323565,
LOC106332925, LOC106304162, LOC106335470, LOC106312350, LOC106299988, LOC106306851, LOC106303671, LOC106318134, LOC106292898, LOC106304628, LOC106310264, LOC106305980, LOC106305068, LOC106335136, LOC106316840, LOC106313206, LOC106293876, LOC106328363, LOC106309969, LOC106339541, LOC106300261, LOC106299740, LOC106302180, LOC106342365, LOC106341799,
LOC106333736, LOC106340888, LOC106296923, LOC106298064, LOC106314512, LOC106325350, LOC106293002, LOC106307190, LOC106324963, LOC106305574, LOC106323362, LOC106327288, LOC106345008, LOC106335846, LOC106303967, LOC106320439, LOC106295139, LOC106300387, LOC106336351, LOC106332545, LOC106295654, LOC106326840, LOC106325006, LOC106325422, LOC106296788,
LOC106343751, LOC106336965, LOC106298533, LOC106340429, LOC106305194, LOC106317720, LOC106300740, LOC106313644, LOC106316630, LOC106317946, LOC106329336, LOC106306585, LOC106342616, LOC106344982, LOC106292177, TRNAL-AAG, LOC106315610, LOC106339533, LOC106340841, LOC106307886, LOC106294595, LOC106299502, LOC106333110, LOC106297849, LOC106305671,
LOC106310908, LOC106296040, LOC106311266, LOC106318207, LOC106341210, LOC106311659, LOC106320945, LOC106302251, LOC106331881, LOC106296043, LOC106306348, LOC106313415, LOC106311951, LOC106340302, LOC106322720, LOC106309370, LOC106320577, LOC106323840, LOC106299691, LOC106337179, LOC106341823, LOC106311882, LOC106311468, LOC106300470, LOC106332339,
LOC106305264, LOC106296613, LOC106303265, LOC106304112, LOC106335937, LOC106343278, LOC106305415, LOC106321700, LOC106343038, LOC106337042, LOC106317849, LOC106302177, LOC106339975, LOC106333351, LOC106305480, LOC106343506, LOC106323351, LOC106334907, LOC106317245, LOC106294563, LOC106315589, LOC106300549, LOC106295932, LOC106292591, LOC106319371,
LOC106310616, LOC106318076, LOC106311850, LOC106316571, LOC106304757, LOC106325255, LOC106294742, LOC106308765, LOC106318567, LOC106339915, LOC106339884, LOC106296561, LOC106317806, LOC106309515, LOC106292987, LOC106321161, LOC106332187, LOC106296711, LOC106309389, LOC106294460, LOC106324136, LOC106326665, LOC106317681, LOC106325847, LOC106308912,
LOC106311590, LOC106302577, LOC106296760, LOC106292775, LOC106305470, LOC106312757, LOC106292944, LOC106292883, LOC106333702, LOC106328321, LOC106312794, LOC106337917, LOC106310273, LOC106337341, LOC106337900, LOC106309710, LOC106302550, LOC106293426, LOC106340317, LOC106325328, LOC106331195, LOC106321252, LOC106301588, LOC106302225, LOC106306952,
LOC106316259, LOC106332932, LOC106320380, LOC106335050, LOC106303596, LOC106295504, LOC106335997, LOC106337050, LOC106326374, LOC106313303, LOC106334604, LOC106321929, LOC106304979, LOC106334588, LOC106318237, LOC106307884, LOC106337134, LOC106321345, LOC106328451, LOC106337195, LOC106318731, LOC106313586, LOC106326190, LOC106334561, LOC106300458,
LOC106308314, LOC106320562, LOC106299993, LOC106321449, LOC106313043, LOC106309608, LOC106302068, LOC106343741, LOC106342125, LOC106300672, LOC106308768, LOC106307669, LOC106337450, LOC106310242, LOC106318194, LOC106339736, LOC106342633, LOC106308778, LOC106333745, LOC106296755, LOC106296844, LOC106298993, LOC106339442, LOC106306905, LOC106317997,
LOC106328813, LOC106317198, LOC106324446, LOC106296547, LOC106319799, LOC106318791, LOC106336017, LOC106314510, LOC106294596, LOC106340778, LOC106320940, LOC106303968, LOC106335287, LOC106306608, LOC106297709, LOC106338856, LOC106303474, LOC106321467, LOC106342085, LOC106340413, LOC106312482, LOC106302930, LOC106322668, LOC106298805, LOC106316223,
LOC106306790, LOC106335215, LOC106335484, LOC106340560, LOC106300994, LOC106320541, LOC106325686, LOC106321163, LOC106343042, LOC106307910, LOC106331174, LOC106295170, LOC106314173, LOC106307460, LOC106334299, LOC106294619, LOC106314347, LOC106310001, LOC106334731, LOC106306015, LOC106294757, LOC106318677, LOC106317379, LOC106311532, LOC106310215,
LOC106311560, LOC106334446, LOC106332622, LOC106328360, LOC106319098, LOC106341832, LOC106336999, LOC106302080, LOC106343399, LOC106325814, LOC106315315, LOC106322715, LOC106342172, LOC106306038, LOC106313665, LOC106304783, LOC106339641, LOC106335527, LOC106324693, LOC106323645, LOC106299558, LOC106293842, LOC106334428, LOC106332418, LOC106306668,
LOC106296103, LOC106298131, LOC106316761, LOC106336892, LOC106340982, LOC106319782, LOC106337010, LOC106341039, LOC106300386, LOC106309646, LOC106311157, LOC106303950, LOC106323702, LOC106321280, LOC106310737, LOC106316402, LOC106334602, LOC106342372, LOC106310610, LOC106326990, LOC106328550, LOC106339296, LOC106320979, LOC106333419, LOC106337651,
LOC106329247, LOC106325483, LOC106296339, LOC106337705, LOC106300496, LOC106311117, LOC106333972, LOC106316541, LOC106307895, LOC106318428, LOC106299882, LOC106295427, LOC106333237, LOC106311978, LOC106327772, LOC106342477, LOC106338596, LOC106294565, LOC106312485, LOC106304953, LOC106310232, LOC106335751, LOC106329556, LOC106342768, LOC106327820,
LOC106325681, LOC106303030, LOC106329305, LOC106341323, LOC106343776, LOC106325786, LOC106315957, LOC106325315, LOC106296931, LOC106315080, LOC106311652, LOC106296057, LOC106319017, LOC106317875, LOC106337579, LOC106335043, LOC106342794, LOC106298475, LOC106325169, LOC106328255, LOC106296819, LOC106343429, LOC106333178, LOC106325401, LOC106302756,
LOC106327706, LOC106322800, LOC106333517, LOC106327851, LOC106302090, LOC106339959, LOC106311405, LOC106310049, LOC106341811, LOC106320995, LOC106313321, LOC106340425, LOC106314307, LOC106300044, LOC106303602, LOC106334570, LOC106330233, LOC106309091, LOC106303166, LOC106343548, LOC106305662, LOC106307725, LOC106337396, LOC106315599, LOC106307039,
LOC106295327, LOC106315775, LOC106306623, LOC106313487, LOC106294801, LOC106327310, LOC106295961, LOC106305727, LOC106298936, LOC106315095, LOC106342740, LOC106334423, LOC106331628, LOC106337652, LOC106342358, LOC106300439, LOC106298694, LOC106300808, LOC106310828, LOC106311731, LOC106321262, LOC106300031, LOC106324638, LOC106333812, LOC106309535,
LOC106306146, LOC106334321, LOC106336421, LOC106327134, LOC106295179, LOC106297265, LOC106336714, LOC106305926, LOC106303394, LOC106328832, LOC106301462, LOC106326755, LOC106314699, LOC106292364, LOC106316822, LOC106331971, LOC106302105, LOC106318362, LOC106342892, LOC106319871, LOC106315701, LOC106311741, LOC106305873, LOC106321609, LOC106343430,
LOC106301089, LOC106314152, LOC106304433, LOC106342001, LOC106293657, LOC106318104, LOC106294933, LOC106310009, LOC106338090, LOC106341729, LOC106313653, LOC106297084, LOC106317841, LOC106340733, LOC106334620, LOC106340802, LOC106298362, LOC106300565, LOC106298975, LOC106318642, LOC106305901, LOC106305396, LOC106334567, LOC106315681, LOC106332325,
LOC106319484, LOC106316609, LOC106325520, LOC106339518, LOC106332968, LOC106332432, LOC106296883, LOC106332153, LOC106309430, LOC106312293, LOC106332315, LOC106293291, LOC106320780, LOC106301989, LOC106308017, LOC106315801, LOC106322508, LOC106306028, LOC106310618, LOC106308038, LOC106340751, LOC106309820, LOC106336568, LOC106339782, LOC106317716,
LOC106334529, LOC106327294, LOC106344903, LOC106331263, LOC106335061, LOC106324341, LOC106298646, LOC106316401, LOC106320941, LOC106331028, LOC106345103, LOC106321579, LOC106327673, LOC106340835, LOC106304326, LOC106325431, LOC106330494, LOC106325849, LOC106312217, LOC106296859, LOC106303226, LOC106309672, LOC106302270, LOC106332218, LOC106321459,
LOC106315023, LOC106336883, LOC106293561, LOC106329839, LOC106338170, LOC106344345, LOC106295935, LOC106337988, LOC106332320, LOC106311919, LOC106305489, LOC106339778, LOC106293615, LOC106342594, LOC106313707, LOC106296392, LOC106315513, LOC106294972, LOC106304620, LOC106339023, LOC106315230, LOC106308115, LOC106301398, LOC106335988, LOC106310581,
LOC106304124, LOC106317809, LOC106342504, LOC106315958, LOC106343717, LOC106325490, LOC106323823, LOC106305205, LOC106315538, LOC106316461, LOC106301832, LOC106334282, LOC106311037, LOC106336004, LOC106307286, LOC106327960, LOC106331360, LOC106312439, LOC106306130, LOC106323406, LOC106325614, LOC106325964, LOC106338867, LOC106315861, LOC106329658,
LOC106299514, LOC106325372, LOC106314584, LOC106306715, LOC106341836, LOC106327125, LOC106294230, LOC106313791, LOC106310843, LOC106337425, LOC106337403, LOC106324205, LOC106329417, LOC106331214, LOC106308283, LOC106317918, LOC106332224, LOC106298541, LOC106319008, LOC106314866, LOC106329482, LOC106330503, LOC106299886, LOC106317811, LOC106301096,
LOC106340390, LOC106326672, LOC106321393, LOC106306852, LOC106334953, LOC106311568, LOC106310782, LOC106326526, TRNAG-GCC, LOC106315758, LOC106313693, LOC106299470, LOC106294587, LOC106293538, LOC106301062, LOC106316432, LOC106342192, LOC106297080, LOC106302039, LOC106320587, LOC106334533, LOC106302307, LOC106332936, LOC106312318, LOC106304031,
LOC106305933, LOC106294247, LOC106337565, LOC106298737, LOC106330271, LOC106316920, LOC106334853, LOC106305902, LOC106298262, LOC106311955, LOC106295862, LOC106341732, LOC106333703, LOC106328261, LOC106306802, LOC106343488, LOC106326321, LOC106311459, LOC106340385, LOC106296916, LOC106334891, LOC106326381, LOC106313033, LOC106306349, LOC106328458,
LOC106296163, LOC106303982, LOC106319197, LOC106312227, LOC106293372, LOC106337881, LOC106301451, LOC106337707, LOC106308037, LOC106334960, LOC106305419, LOC106308188, LOC106307696, LOC106299517, LOC106341687, LOC106307429, LOC106335949, LOC106329068, LOC106314905, LOC106327426, LOC106332058, LOC106295708, LOC106317998, LOC106319906, LOC106297067,
LOC106301069, LOC106317562, LOC106298072, LOC106341137, LOC106340775, LOC106334987, LOC106319725, LOC106320712, LOC106329252, LOC106295936, LOC106301983, LOC106316640, LOC106327331, LOC106335328, LOC106295640, LOC106309924, LOC106297035, LOC106315192, LOC106295930, LOC106311001, LOC106334475, LOC106301435, LOC106319110, LOC106306250, LOC106317922,
LOC106326986, LOC106293262, LOC106316513, LOC106326436, LOC106309811, LOC106325066, LOC106339991, LOC106305354, LOC106322441, LOC106324308, LOC106343319, LOC106293398, LOC106306359, LOC106317978, LOC106325046, LOC106342181, LOC106302397, LOC106292764, LOC106325161
